Fatty Acid Metabolism in Nocardia harenae NBRC 108248
Subsystem of EMBL GEMs Nocardia harenae NBRC 108248, a genome-scale metabolic model of Nocardia harenae NBRC 108248. It holds 13 reactions and 9 genes.
The model file names no subsystems; reactions are grouped by the subsystem or pathway that their identifiers have in BiGG, VMH, KEGG or MetaCyc, so a group may be only a fragment of its pathway.

- H+ + Nicotinamide adenine dinucleotide phosphate - reduced + O2 + Palmitoyl-CoA (n-C16:0CoA) => 2 H2O + Hexadecenoyl-CoA (n-C16:1CoA) + Nicotinamide adenine dinucleotide phosphate in the cytosol. Palmitoyl CoA desaturase  n C160CoA   n C161CoA (EC 1.14.19.1), encoded by WP_067659686.1.
- H+ + Nicotinamide adenine dinucleotide phosphate - reduced + O2 + Stearoyl-CoA (n-C18:0CoA) => 2 H2O + Nicotinamide adenine dinucleotide phosphate + Octadecenoyl-CoA (n-C18:1CoA) in the cytosol. Stearoyl CoA desaturase  n C180CoA   n C181CoA (EC 1.14.19.1), encoded by WP_067647257.1 or WP_067657964.1.
- ATP + 9 Coenzyme A + 7 Flavin adenine dinucleotide oxidized + 8 H2O + 8 Nicotinamide adenine dinucleotide + Octadecenoate (n-C18:1) => 9 Acetyl-CoA + AMP + 7 Flavin adenine dinucleotide reduced + 8 H+ + 8 Nicotinamide adenine dinucleotide - reduced + Diphosphate in the cytosol. FAO10, encoded by WP_067648271.1 and WP_067648274.1 and WP_067653846.1 and WP_067654211.1.
- ATP + 8 Coenzyme A + 6 Flavin adenine dinucleotide oxidized + 7 H2O + Hexadecenoate (n-C16:1) + 7 Nicotinamide adenine dinucleotide => 8 Acetyl-CoA + AMP + 6 Flavin adenine dinucleotide reduced + 7 H+ + 7 Nicotinamide adenine dinucleotide - reduced + Diphosphate in the cytosol. FAO11, encoded by WP_067648271.1 and WP_067648274.1 and WP_067653846.1 and WP_067654211.1.
- Dodecanoate (n-C12:0) + 3 H+ + Malonyl-CoA + 2 Nicotinamide adenine dinucleotide phosphate - reduced => CO2 + Coenzyme A + H2O + 2 Nicotinamide adenine dinucleotide phosphate + Tetradecanoate (n-C14:0) in the cytosol. Fatty acid synthase  n C140 (EC 2.3.1.85), encoded by WP_067653915.1.
- ATP + 7 Coenzyme A + 6 Flavin adenine dinucleotide oxidized + 6 H2O + 6 Nicotinamide adenine dinucleotide + Tetradecanoate (n-C14:0) => 7 Acetyl-CoA + AMP + 6 Flavin adenine dinucleotide reduced + 6 H+ + 6 Nicotinamide adenine dinucleotide - reduced + Diphosphate in the cytosol. Fatty acid oxidation (tetradecanoate), encoded by WP_067648271.1 and WP_067648274.1 and WP_067653846.1 and WP_067654211.1.
- H+ + Malonyl-CoA => Acetyl-CoA + CO2 in the cytosol. Malonyl-CoA Decarboxylase cytoplasmic (EC 4.1.1.9), encoded by WP_067651216.1.
- H2O + Phosphatidyl 1D myo inositol => 1,2-Diacyl-sn-glycerol (dihexadecanoyl, n-C16:0) + H+ + 1D-myo-Inositol 1-phosphate in the cytosol. PLCD, no gene assigned.
- H2O + Phosphatidylethanolamine (dihexadecanoyl, n-C16:0) => 2-Acyl-sn-glycero-3-phosphoethanolamine (n-C16:0) + H+ + Hexadecanoate (n-C16:0) in the cytosol. PLIPA1E160 (EC 3.1.1.32), no gene assigned.
- ATP + 8 Coenzyme A + 7 Flavin adenine dinucleotide oxidized + 7 H2O + Hexadecanoate (n-C16:0) + 7 Nicotinamide adenine dinucleotide => 8 Acetyl-CoA + AMP + 7 Flavin adenine dinucleotide reduced + 7 H+ + 7 Nicotinamide adenine dinucleotide - reduced + Diphosphate in the cytosol. Fatty acid oxidation (n-C16:0), encoded by WP_067648271.1 and WP_067648274.1 and WP_067653846.1 and WP_067654211.1.
- H2O + Phosphatidylethanolamine (dioctadecanoyl, n-C18:0) => 2-Acyl-sn-glycero-3-phosphoethanolamine (n-C18:0) + H+ + Octadecanoate (n-C18:0) in the cytosol. PLIPA1E180 (EC 3.1.1.32), no gene assigned.
- ATP + 9 Coenzyme A + 8 Flavin adenine dinucleotide oxidized + 8 H2O + 8 Nicotinamide adenine dinucleotide + Octadecanoate (n-C18:0) => 9 Acetyl-CoA + AMP + 8 Flavin adenine dinucleotide reduced + 8 H+ + 8 Nicotinamide adenine dinucleotide - reduced + Diphosphate in the cytosol. Fatty acid oxidation (octadecanoate), encoded by WP_067648271.1 and WP_067648274.1 and WP_067653846.1 and WP_067654211.1.
- 3 H+ + Malonyl-CoA + 2 Nicotinamide adenine dinucleotide phosphate - reduced + Octadecanoate (n-C18:0) => CO2 + Coenzyme A + H2O + 2 Nicotinamide adenine dinucleotide phosphate + Arachidic acid in the cytosol. FAS200, no gene assigned.

Genes: WP_067659686.1, WP_067647257.1, WP_067657964.1, WP_067648271.1, WP_067648274.1, WP_067653846.1, WP_067654211.1, WP_067653915.1, WP_067651216.1